PHAs Metabolism in Moritella viscosa
Subsystem of EMBL GEMs Moritella viscosa, a genome-scale metabolic model of Moritella viscosa. It holds 10 reactions and 1 gene.
The model file names no subsystems; reactions are grouped by the subsystem or pathway that their identifiers have in BiGG, VMH, KEGG or MetaCyc, so a group may be only a fragment of its pathway.

- (R)-3-Hydroxydecanoyl-[acyl-carrier protein] + Coenzyme A ⇌ Acyl carrier protein + (R)-Hydroxydecanoyl-CoA in the cytosol. 3 Hydroxyacyl ACPCoA Transacylase, no gene assigned.
- (R)-3-Hydroxydodecanoyl-[acyl-carrier protein] + Coenzyme A ⇌ Acyl carrier protein + (R)-3-Hydroxydodecanoyl-CoA in the cytosol. 3 Hydroxyacyl ACPCoA Transacylase, no gene assigned.
- (R)-3-Hydroxytetradecanoyl-[acyl-carrier protein] + Coenzyme A ⇌ Acyl carrier protein + (R)-3-hydroxytetradecanoyl-coa in the cytosol. 3 Hydroxyacyl ACPCoA Transacylase, no gene assigned.
- (R)-3-Hydroxyhexanoyl-[acyl-carrier protein] + Coenzyme A ⇌ Acyl carrier protein + (R)-Hydroxyhexanoyl-CoA in the cytosol. 3 Hydroxyacyl ACPCoA Transacylase, no gene assigned.
- (R)-3-Hydroxyoctanoyl-[acyl-carrier protein] + Coenzyme A ⇌ Acyl carrier protein + (R)-Hydroxyoctanoyl-CoA in the cytosol. 3 Hydroxyacyl ACPCoA Transacylase, no gene assigned.
- 3-Oxooctanoyl-CoA + H+ + Nicotinamide adenine dinucleotide phosphate - reduced ⇌ Nicotinamide adenine dinucleotide phosphate + (R)-Hydroxyoctanoyl-CoA in the cytosol. 3R  3 Hydroxyacyl CoANADP oxidoreductase (EC 1.1.1.36), encoded by fabG [WP_045110346_1].
- 3-Oxohexanoyl-CoA + H+ + Nicotinamide adenine dinucleotide phosphate - reduced ⇌ Nicotinamide adenine dinucleotide phosphate + (R)-Hydroxyhexanoyl-CoA in the cytosol. 3R  3 Hydroxyacyl CoANADP oxidoreductase (EC 1.1.1.36), encoded by fabG [WP_045110346_1].
- 3-Oxotetradecanoyl-CoA + H+ + Nicotinamide adenine dinucleotide phosphate - reduced ⇌ Nicotinamide adenine dinucleotide phosphate + (R)-3-hydroxytetradecanoyl-coa in the cytosol. 3R  3 Hydroxyacyl CoANADP oxidoreductase (EC 1.1.1.36), encoded by fabG [WP_045110346_1].
- 3-Oxododecanoyl-CoA + H+ + Nicotinamide adenine dinucleotide phosphate - reduced ⇌ Nicotinamide adenine dinucleotide phosphate + (R)-3-Hydroxydodecanoyl-CoA in the cytosol. R  Hydroxyacyl CoANADP oxidoreductase, encoded by fabG [WP_045110346_1].
- 3-Oxodecanoyl-CoA + H+ + Nicotinamide adenine dinucleotide phosphate - reduced ⇌ Nicotinamide adenine dinucleotide phosphate + (R)-Hydroxydecanoyl-CoA in the cytosol. 3R  3 Hydroxyacyl CoANADP oxidoreductase (EC 1.1.1.36), encoded by fabG [WP_045110346_1].